Organism: Fragaria vesca
Source: MapMan bin assignment (PLAZA 5.0)

Genes assigned to this bin (1):
- FvH4_6g40500

MapMan bin: Amino acid metabolism > biosynthesis > shikimate family > tryptophan > indole-3-glycerol phosphate synthase
Identifier: 4.1.5.3.4
Parent bin: Amino acid metabolism > biosynthesis > shikimate family > tryptophan
